Carbohydrate metabolism > starch metabolism > degradation > hydrolysis and phosphorolysis > amylase activities
Micromonas commoda, MapMan bin assignment (PLAZA 5.0)

Identifier: 3.2.3.3.1
Parent bin: Carbohydrate metabolism > starch metabolism > degradation > hydrolysis and phosphorolysis
Child terms with annotated genes: Carbohydrate metabolism > starch metabolism > degradation > hydrolysis and phosphorolysis > amylase activities > alpha amylase (5)

Carbohydrate metabolism > starch metabolism > degradation > hydrolysis and phosphorolysis > amylase activities > alpha amylase (5):
- MCO10G386
- MCO11G075
- MCO11G913
- MCO13G310
- MCO16G012
